sulfolactate degradation III in Hypericibacter adhaerens
Subsystem of Hypericibacter-adhaerens (paromita98/RECONSTRUCTION-OF-GENOME-SCALE-METABOLIC-MODEL), a genome-scale metabolic model of Hypericibacter adhaerens. It holds 8 reactions and 4 genes.

reaction | equation | compartment | EC | gene rule | PMID
L-Aspartate:2-oxoglutarate aminotransferase | 2-Oxoglutarate + L-Aspartate <-> L-Glutamate + Oxaloacetate | cytosol | 2.6.1.1 | NZ_CP042582_1_1110880_1112058 or NZ_CP042582_1_1936858_1938024 or NZ_CP042582_1_2632796_2633956 | -
L-Phenylalanine:2-oxoglutarate aminotransferase | 2-Oxoglutarate + L-Phenylalanine <-> L-Glutamate + Phenylpyruvate | cytosol | 2.6.1.1, 2.6.1.57, 2.6.1.27 | NZ_CP042582_1_1110883_1112049 or NZ_CP042582_1_1936858_1938024 or NZ_CP042582_1_2632796_2633956 | -
L-Tyrosine:2-oxoglutarate aminotransferase | 2-Oxoglutarate + L-Tyrosine <-> L-Glutamate + p-hydroxyphenylpyruvate | cytosol | 2.6.1.1 | NZ_CP042582_1_1110880_1112058 or NZ_CP042582_1_1936858_1938024 or NZ_CP042582_1_2632796_2633956 | -
L-Cysteine:2-oxoglutarate aminotransferase | 2-Oxoglutarate + L-Cysteine <-> L-Glutamate + Mercaptopyruvate | cytosol | 2.6.1.1 | NZ_CP042582_1_1110880_1112058 or NZ_CP042582_1_1936858_1938024 or NZ_CP042582_1_2632796_2633956 | -
L-Cysteate:2-oxoglutarate aminotransferase | 2-Oxoglutarate + L-Cysteate <-> L-Glutamate + 3-Sulfopyruvate | cytosol | 2.6.1.1 | NZ_CP042582_1_1110880_1112058 or NZ_CP042582_1_1936858_1938024 or NZ_CP042582_1_2632796_2633956 | -
3-Sulfino-L-alanine:2-oxoglutarate aminotransferase | 2-Oxoglutarate + 3-Sulfinoalanine <-> L-Glutamate + 3-Sulfinopyruvate | cytosol | 2.6.1.1 | NZ_CP042582_1_1110880_1112058 or NZ_CP042582_1_1936858_1938024 or NZ_CP042582_1_2632796_2633956 | -
L-erythro-4-Hydroxyglutamate:2-oxoglutarate aminotransferase | 2-Oxoglutarate + (2S,4R)-2-amino-4-hydroxypentanedioate <-> L-Glutamate + (2R)-2-hydroxy-4-oxopentanedioate | cytosol | 2.6.1.1 | NZ_CP042582_1_1110880_1112058 or NZ_CP042582_1_1936858_1938024 or NZ_CP042582_1_2632796_2633956 | -
L-cysteate bisulfite-lyase (deaminating) | H2O + L-Cysteate -> Pyruvate + NH3 + Sulfite | cytosol | 4.4.1.25 | - | -

Genes: NZ_CP042582_1_1110880_1112058, NZ_CP042582_1_1936858_1938024, NZ_CP042582_1_2632796_2633956, NZ_CP042582_1_1110883_1112049